Nitrogen metabolism in Kerstersia gyiorum CG1
Subsystem of EMBL GEMs Kerstersia gyiorum CG1, a genome-scale metabolic model of Kerstersia gyiorum CG1. It holds 5 reactions and 2 genes.
The model file names no subsystems; reactions are grouped by the subsystem or pathway that their identifiers have in BiGG, VMH, KEGG or MetaCyc, so a group may be only a fragment of its pathway.

- Dopamine + H2O + O2 => 3,4-Dihydroxyphenylacetaldehyde + Hydrogen peroxide + Ammonium in the periplasm. 4-(2-Aminoethyl)-1,2-benzenediol:oxygen oxidoreductase(deaminating)(flavin-containing) (EC 1.4.99.4), encoded by tynA [WP_068372890_1].
- Cyanate + 3 H+ + Bicarbonate => 2 CO2 + Ammonium in the cytosol. Cyanate aminohydrolase (EC 4.2.1.104), no gene assigned.
- CO2 + H2O <=> Carbonic acid in the cytosol. Carboxylic acid dissociation, encoded by ACEW7X_RS02885 [WP_068374217_1].
- H2O + O2 + Phenethylamine => Hydrogen peroxide + Ammonium + Phenylacetaldehyde in the periplasm. Phenethylamine oxidase (EC 1.4.3.6), encoded by tynA [WP_068372890_1].
- H2O + O2 + Tyramine => 4-Hydroxyphenylacetaldehyde + Hydrogen peroxide + Ammonium in the periplasm. Tyramine:oxygen oxidoreductase(deaminating)(flavin-containing) (periplasm) (EC 1.4.99.4), encoded by tynA [WP_068372890_1].

Genes: tynA, ACEW7X_RS02885